One subsystem of Path2Models BMID000000141823, a genome-scale metabolic model of Uncinocarpus reesii (strain UAMH 1704): 22 reactions and 27 genes.
The model assigns no subsystems; reactions are grouped by the KEGG pathway of their KEGG reaction, so a group may be only a fragment of its pathway. Arrows are two-way because the pipeline did not curate directions.

1. alpha-D-Glucose 6-phosphate ketol-isomerase, EC 5.3.1.9
   beta-D-fructofuranose 6-phosphate(2-) ⇌ alpha-D-glucose 6-phosphate(2-)  (intracellular)
   Genes: UREG_02168

2. alpha-D-Glucose 1-phosphate 1,6-phosphomutase, EC 5.4.2.10, 5.4.2.2, 5.4.2.5, 5.4.2.6, 5.4.2.8
   alpha-D-glucose 6-phosphate(2-) ⇌ alpha-D-glucose 1-phosphate(2-)  (intracellular)
   Genes: UREG_06209 or UREG_07404

3. UTP:alpha-D-glucose-1-phosphate uridylyltransferase, EC 2.7.7.9
   H(+) + diphosphate(3-) + UDP-D-glucose(2-) ⇌ H(+) + UTP (3-) + alpha-D-glucose 1-phosphate(2-)  (intracellular)
   Genes: UREG_01688

4. 1,4-alpha-D-Glucan:orthophosphate alpha-D-glucosyltransferase, EC 2.4.1.1
   linear maltodextrin + alpha-D-glucose 1-phosphate(2-) ⇌ starch + phosphate  (intracellular)
   Genes: UREG_04435

5. Dextrin 6-alpha-D-glucanohydrolase, EC 3.2.1.33
   linear maltodextrin + alpha-D-glucose ⇌ starch + H2O  (intracellular)
   Genes: UREG_06030

6. 1,4-alpha-D-Glucan:1,4-alpha-D-glucan 6-alpha-D-(1,4-alpha-D-glucano)-transferase, EC 2.4.1.18
   linear maltodextrin ⇌ starch  (intracellular)
   Genes: UREG_04110

7. 1,4-alpha-D-Glucan glucanohydrolase, EC 3.2.1.1
   starch ⇌ starch + H2O  (intracellular)
   Genes: UREG_01753 or UREG_02822

8. 1,4-alpha-D-Glucan glucohydrolase, EC 3.2.1.10, 3.2.1.3
   starch + H2O ⇌ starch + alpha-D-glucose  (intracellular)
   Genes: UREG_05278

9. ATP:alpha-D-glucose 6-phosphotransferase, EC 2.7.1.1, 2.7.1.2
   H(+) + alpha-D-glucose 6-phosphate(2-) + ADP ⇌ ATP + alpha-D-glucose  (intracellular)
   Genes: UREG_00948 or UREG_01635 or UREG_04499 or UREG_06121 or UREG_06287

10. D-Glucoside glucohydrolase, EC 3.2.1.21
   H2O + D-glucoside ⇌ a primary alcohol + alpha-D-glucose  (intracellular)
   Genes: UREG_02075 or UREG_03593

11. 1,4-alpha-D-Glucan glucohydrolase, EC 3.2.1.58
   H2O + 1,3-beta-D-Glucan ⇌ 1,3-beta-D-Glucan + alpha-D-glucose  (intracellular)
   Genes: UREG_01143 or UREG_05884

12. UDP-glucose:glycogen 4-alpha-D-glucosyltransferase, EC 2.4.1.34
   UDP + 1,3-beta-D-Glucan ⇌ 1,3-beta-D-Glucan + UDP-D-glucose(2-)  (intracellular)
   Genes: UREG_05460 or UREG_05461

13. UDPglucose:D-glucose-6-phosphate 1-alpha-D-glucosyltransferase, EC 2.4.1.15
   H(+) + UDP + alpha,alpha-trehalose 6-phosphate(2-) ⇌ alpha-D-glucose 6-phosphate(2-) + UDP-D-glucose(2-)  (intracellular)
   Genes: UREG_05441 or UREG_06936 or UREG_07068 or UREG_07780

14. alpha-D-Glucose 6-phosphate phosphohydrolase, EC 3.1.3.9
   H2O + alpha-D-glucose 6-phosphate(2-) ⇌ phosphate + alpha-D-glucose  (intracellular)
   Genes: UREG_00948 or UREG_01635 or UREG_04499 or UREG_06121 or UREG_06287

15. maltose glucohydrolase, EC 3.2.1.20
   maltose + H2O ⇌ 2 alpha-D-glucose  (intracellular)
   Genes: UREG_06030

16. UDP-glucose:glycogen 4-alpha-D-glucosyltransferase, EC 2.4.1.11
   UDP + linear maltodextrin ⇌ UDP-D-glucose(2-) + linear maltodextrin  (intracellular)
   Genes: UREG_03962

17. 1,4-alpha-D-Glucan:1,4-alpha-D-glucan 4-alpha-D-glycosyltransferase, EC 2.4.1.25
   maltose ⇌ D-glucopyranose + linear maltodextrin  (intracellular)
   Genes: UREG_06030

18. alpha,alpha-trehalose glucohydrolase, EC 3.2.1.28
   alpha,alpha-trehalose + H2O ⇌ 2 D-glucopyranose  (intracellular)
   Genes: UREG_06913

19. ATP:D-fructose 6-phosphotransferase, EC 2.7.1.1, 2.7.1.4
   H(+) + ADP + beta-D-fructofuranose 6-phosphate(2-) ⇌ beta-D-fructofuranose + ATP  (intracellular)
   Genes: UREG_00948 or UREG_01635 or UREG_04499 or UREG_06121 or UREG_06287

20. cellobiose glucohydrolase, EC 3.2.1.21
   H2O + cellobiose ⇌ 2 beta-D-glucose  (intracellular)
   Genes: UREG_02075 or UREG_03593

21. 1,4-beta-D-Glucan glucohydrolase, EC 3.2.1.21
   H2O + Cellulose ⇌ beta-D-glucose + Cellulose  (intracellular)
   Genes: UREG_02075 or UREG_03593

22. Trehalose-6-phosphate phosphohydrolase, EC 3.1.3.12
   H2O + alpha,alpha-trehalose 6-phosphate(2-) ⇌ alpha,alpha-trehalose + phosphate  (intracellular)
   Genes: UREG_06936 or UREG_07780

Subsystem: Starch and sucrose metabolism